Pathway: DNA replication - Nitrosopumilus oxyclinae
KEGG pathway nox03030
Organism: Nitrosopumilus oxyclinae (Prokaryotes > Archaea > Nitrososphaerota > Nitrosopumilus)
Derived from the reference map by orthology, which does not show that the pathway is active here.
Class: Genetic Information Processing > Replication and repair

## Genes
* C5F49_07010: DNA primase [K02316; EC 2.7.7.101]
* C5F49_07285: ribonuclease HII [K03470; EC 3.1.26.4]
* C5F49_03800: DNA mismatch repair protein MutH [K02319; EC 2.7.7.7]
* C5F49_00010: DNA polymerase II [K02323; EC 2.7.7.7]
* C5F49_09175: DNA polymerase II large subunit [K02322; EC 2.7.7.7]
* C5F49_01275: ATPase [K10726; EC 5.6.2.3]
* C5F49_00410: DNA primase [K02683; EC 2.7.7.102]
* C5F49_00405: DNA primase [K18882]
* pcn (C5F49_08960): proliferating cell nuclear antigen (pcna) [K04802]
* C5F49_01265: replication factor C small subunit [K04801]
* C5F49_01440: replication protein C [K04800]
* C5F49_05420: flap endonuclease-1 [K04799; EC 3.1.-.-]
* C5F49_03415: ATP-dependent DNA ligase [K10747; EC 6.5.1.1, 6.5.1.6, 6.5.1.7]
